Protein biosynthesis > ribosome biogenesis > large ribosomal subunit (LSU) > LSU processome > pre-60S ribosomal subunit nuclear export > NOC export complexes > component NOC3
Citrus clementina, MapMan bin assignment (PLAZA 5.0)

Identifier: 17.1.2.2.2.1.3
Parent bin: Protein biosynthesis > ribosome biogenesis > large ribosomal subunit (LSU) > LSU processome > pre-60S ribosomal subunit nuclear export > NOC export complexes

Genes assigned to this bin (1):
- LOC18031914 (nucleolar complex protein 3 homolog)
